Ligases: forming carbon-oxygen bonds (EC 6.1) in the metabolic network rhea_COXBU of Coxiella burnetii (strain RSA 493 / Nine Mile phase I)

- tyrosine--tRNA ligase: tRNA(Tyr) + ATP + L-tyrosine <=> diphosphate + AMP + L-Tyrosyl-tRNA(Tyr) [generic compartment 1]. Genes: tyrS. EC 6.1.1.1
- valine--tRNA ligase: tRNA(Val) + L-valine + ATP <=> diphosphate + AMP + L-Valyl-tRNA(Val) [generic compartment 1]. Genes: valS. EC 6.1.1.9
- isoleucine--tRNA ligase: tRNA(Ile) + L-isoleucine + ATP <=> diphosphate + AMP + L-Isoleucyl-tRNA(Ile) [generic compartment 1]. Genes: ileS. EC 6.1.1.5
- leucine--tRNA ligase: tRNA(Leu) + L-leucine + ATP <=> diphosphate + AMP + L-Leucyl-tRNA(Leu) [generic compartment 1]. Genes: leuS. EC 6.1.1.4
- serine--tRNA ligase: tRNA(Ser) + ATP + L-serine <=> L-seryl-tRNA(Ser) + diphosphate + AMP [generic compartment 1]. Genes: serS. EC 6.1.1.11
- alanine--tRNA ligase: tRNA(Ala) + L-alanine + ATP <=> diphosphate + AMP + L-Alanyl-tRNA(Ala) [generic compartment 1]. Genes: alaS. EC 6.1.1.7
- methionine--tRNA ligase: tRNA(Met) + ATP + L-methionine <=> diphosphate + AMP + L-Methionyl-tRNA (Met) [generic compartment 1]. Genes: metG. EC 6.1.1.10
- proline--tRNA ligase: tRNA(Pro) + L-proline + ATP <=> diphosphate + AMP + L-Prolyl-tRNA(Pro) [generic compartment 1]. Genes: proS. EC 6.1.1.15
- glycine--tRNA ligase: tRNA(Gly) + ATP + glycine <=> diphosphate + AMP + Glycyl-tRNA(Gly) [generic compartment 1]. Genes: glyQ or glyS. EC 6.1.1.14
- histidine--tRNA ligase: tRNA(His) + L-histidine + ATP <=> diphosphate + AMP + L-Histidyl-tRNA(His) [generic compartment 1]. Genes: hisS. EC 6.1.1.21
- cysteine--tRNA ligase: tRNA(Cys) + ATP + L-cysteine <=> diphosphate + AMP + L-Cysteinyl-tRNA(Cys) [generic compartment 1]. Genes: cysS. EC 6.1.1.16
- aspartate--tRNA(Asn) ligase: tRNA(Asx) + L-aspartate + ATP <=> L-aspartyl-tRNA(Asx) + diphosphate + AMP [generic compartment 1]. Genes: aspS. EC 6.1.1.23
- phenylalanine--tRNA ligase: tRNA(Phe) + ATP + L-phenylalanine <=> diphosphate + AMP + L-Phenylalanyl-tRNA(Phe) [generic compartment 1]. Genes: pheS or pheT. EC 6.1.1.20
- arginine--tRNA ligase: tRNA(Arg) + ATP + L-arginine <=> diphosphate + AMP + L-Arginyl-tRNA(Arg) [generic compartment 1]. Genes: argS. EC 6.1.1.19
- lysine--tRNA ligase: L-lysyl-tRNA(Lys) + diphosphate + AMP <=> tRNA(Lys) + L-lysine + ATP [generic compartment 1]. Genes: lysS. EC 6.1.1.6
- glutamate--tRNA ligase: tRNA(Glu) + ATP + L-glutamate <=> diphosphate + AMP + L-Glutamyl-tRNA(Glu) [generic compartment 1]. Genes: gltX-1 or gltX-2. EC 6.1.1.17
- threonine--tRNA ligase: tRNA(Thr) + ATP + L-threonine <=> diphosphate + AMP + L-Threonyl-tRNA(Thr) [generic compartment 1]. Genes: thrS. EC 6.1.1.3
- serine--tRNA ligase: tRNA(Sec) + ATP + L-serine <=> L-seryl-tRNA(Sec) + diphosphate + AMP [generic compartment 1]. Genes: serS. EC 6.1.1.11
